1871336.13 (emmamglass/ProbioticsAndWomensHealth), a genome-scale metabolic model of Criibacterium bergeronii: subsystems with one or two reactions
The model file names no subsystems; reactions are grouped by the subsystem or pathway that their identifiers have in BiGG, VMH, KEGG or MetaCyc, so a group may be only a fragment of its pathway.
The model names genes by KEGG entries, such as cst:CLOST_1135. These are probably homologs, not this organism's own genes.

fatty acid beta-oxidation II (peroxisome)
- Hexanoyl-CoA + O2 -> H2O2 + (2E)-Hexenoyl-CoA in the cytosol. Acyl-Coa Oxidase (EC 1.3.3.6), encoded by cst:CLOST_1135 or fnu:FN1424 or ctc:CTC_01387.

N-Glycan biosynthesis
- GDP-mannose + Dolichyl phosphate + H+ <-> Dolichyl phosphate D-mannose + GDP in the cytosol. GDPmannose:dolichyl-phosphate O-beta-D-mannosyltransferase (EC 2.4.1.83), encoded by mfs:MFS40622_0314.

Phenylpropanoid biosynthesis
- 5-Hydroxyferuloyl-CoA + S-Adenosyl-L-methionine <-> Sinapoyl-CoA + S-Adenosyl-homocysteine + H+ in the cytosol. S-Adenosyl-L-Methionine:Caffeoyl-Coa 3-O-Methyltransferase (EC 2.1.1.104), encoded by fnu:FN0314.

mycinamicin biosynthesis
- Mycinamicin VI + S-Adenosyl-L-methionine <-> Mycinamicin III + S-Adenosyl-homocysteine + H+ in the cytosol. S-Adenosyl-L-Methionine:Mycinamicin Vi 2''-O-Methyltransferase (EC 2.1.1.238), encoded by ag:BAC57026.

Limonene and pinene degradation
- Perillyl alcohol + NAD <-> Perillaldehyde + NADH + H+ in the cytosol. Perillyl-alcohol:NAD+ oxidoreductase (EC 1.1.1.144), encoded by ag:AAC25032.
- H2O + NAD + Perillaldehyde <-> Perillic acid + NADH + 2 H+ in the cytosol. Aldehyde:NAD+ oxidoreductase (EC 1.2.1.3), encoded by cdy:F3K33_03985.

Biosynthesis of 12-, 14- and 16-membered macrolides
- Demethylmacrocin + S-Adenosyl-L-methionine <-> Macrocin + S-Adenosyl-homocysteine + H+ in the cytosol. S-Adenosyl-L-methionine:demethylmacrocin 2'''-O-methyltransferase (EC 2.1.1.102), encoded by ag:AAD12164.

beta-Alanine metabolism
- 3-Aminopropanal + H2O + NAD <-> beta-Alanine + NADH + 2 H+ in the cytosol. 3-aminopropanal:NAD+ oxidoreductase (EC 1.2.1.-, 1.2.1.19, 1.2.1.3), encoded by cdy:F3K33_03985.
- Malonyl-CoA + H+ -> CO2 + Acetyl-CoA in the cytosol. Malonyl-CoA Decarboxylase (EC 4.1.1.9), encoded by sme:SMa0151.

Sphingolipid metabolism
- Cerebroside + 5-acetamido-3,5-dideoxy-D-glycero-beta-D-galacto-non-2-ulopyranosonate <-> GM4 + H2O in the cytosol. Acylneuraminyl hydrolase (EC 3.2.1.18), encoded by roo:G5S37_06950.

enterobacterial common antigen biosynthesis
- UDP-N-acetylglucosamine + Undecaprenylphosphate <-> Undecaprenyl diphospho N-acetyl-glucosamine + UMP in the cytosol. Udp-N-Acetyl-D-Glucosamine:Undecaprenyl-Phosphate N-Acetyl-D-Glucosamine Phosphotransferase (EC 2.7.8.33), encoded by dti:Desti_2538 or eac:EAL2_c03820.

D-Alanine metabolism
- L-Alanine <-> D-Alanine in the cytosol. ALAR (EC 5.1.1.1), encoded by roc:HF520_14340.
- ATP + 2 D-Alanine -> ADP + Phosphate + H+ + Ala-Ala in the cytosol. ALAALAr (EC 6.3.2.4), encoded by bpb:bpr_I2793.

molybdenum cofactor biosynthesis
- Molybdate + 5'-O-{[({[(5aR,8R,9aR)-2-amino-4-oxo-6-sulfanyl-7-sulfido-3,5,5a,8,9a,10-hexahydro-4H-pyrano[3,2-g]pteridin-8-yl]methoxy}phosphinato)oxy]phosphinato}adenosine + H+ <-> Mo-molybdopterin + H2O + AMP in the cytosol. Adenylyl-Molybdopterin:Molybdate Molybdate Transferase (Amp-Forming) (EC 2.10.1.1), encoded by aai:AARI_04680 or iva:Isova_2221.

superpathway of seleno-compound metabolism
- O-Acetyl-L-serine + Selenide <-> Selenocysteine + Acetate in the cytosol. O3-Acetyl-L-serine acetate-lyase (adding hydrogen sulfide) (EC 2.5.1.47), encoded by bpb:bpr_I1089.

Benzoate degradation
- Glutaconyl-1-CoA + H+ -> CO2 + Crotonyl-CoA in the cytosol. Glutaconyl Coenzyme A Decarboxylase (EC 4.1.1.70, 7.2.4.e), encoded by faa:HMPREF0389_01471.
- NADPH + H+ + Acetoacetyl-CoA <-> (S)-3-Hydroxybutyryl-CoA + NADP in the cytosol. (S)-3-Hydroxybutanoyl-CoA:NADP+ oxidoreductase (EC 1.1.1.157), encoded by phar:NCTC13077_00447.

Biosynthesis of vancomycin group antibiotics
- dTDP-3-amino-2,3,6-trideoxy-D-threo-hexopyranos-4-ulose + S-Adenosyl-L-methionine -> dTDP-3-amino-2,3,6-trideoxy-C-methyl-D-erythro-hexopyranos-4-ulose + S-Adenosyl-homocysteine + H+ in the cytosol. rxn04476, encoded by strr:EKD16_15555.

glycerol degradation V
- Phosphoenolpyruvate + Glycerone -> Pyruvate + Glycerone-phosphate in the cytosol. Phosphoenolpyruvate:glycerone phosphotransferase (EC 2.7.1.121), encoded by sacg:FDZ84_06215 or csb:CLSA_c15550 or prot:BTA34_13940.

Biosynthesis of ansamycins
- Aminofructose 6-phosphate + ribose-5-phosphate <-> Iminoerythrose 4-phosphate + Sedoheptulose7-phosphate in the cytosol. 1-deoxy-1-imino-D-erythrose 4-phosphate synthase (EC 2.2.1.1), encoded by mhg:MHY_19020 or lte:JMUB4039_1607 or lwi:UE46_12265.

Carbon fixation in photosynthetic organisms
- D-fructose-6-phosphate + Glyceraldehyde3-phosphate <-> D-Xylulose5-phosphate + D-Erythrose4-phosphate in the cytosol. Transketolase, Putative (EC 2.2.1.1), encoded by mhg:MHY_19020 or lte:JMUB4039_1607 or lwi:UE46_12265.
- Glycerone-phosphate + D-Erythrose4-phosphate <-> Sedoheptulose 1,7-bisphosphate in the cytosol. Sedoheptulose 1,7-Bisphosphate D-Glyceraldehyde-3-Phosphate-Lyase (EC 4.1.2.-, 4.1.2.13), encoded by ruj:E5Z56_04930.

acetyl-CoA fermentation to butanoate II
- 3-Hydroxybutanoyl-CoA + NADP <-> Acetoacetyl-CoA + NADPH + H+ in the cytosol. (S)-3-Hydroxybutanoyl-CoA:NADP+ oxidoreductase (EC 1.1.1.157, 1.1.1.36), encoded by phar:NCTC13077_00447.

Fatty acid elongation
- Acetyl-CoA + Butyryl-CoA <-> 3-Oxohexanoyl-CoA + CoA in the cytosol. Acetyl-Coa C-Acyltransferase, Putative / 3-Ketoacyl-Coa Thiolase, Putative (EC 2.3.1.16, 2.3.1.9), encoded by ped:ING2D1G_1410.

Butirosin and neomycin biosynthesis
- NAD + FMNH2 <-> NADH + FMN + H+ in the cytosol. FMNH2:NAD+ oxidoreductase (EC 1.5.1.-, 1.5.1.29, 1.5.1.39), encoded by aoi:AORI_4210.
- NADPH + FMN + H+ <-> NADP + FMNH2 in the cytosol. FMN reductase (EC 1.5.1.-, 1.5.1.29, 1.5.1.38), encoded by vte:BHY08_05990.

Tyrosine metabolism
- 3-Hydroxyphenylacetate + NADH + O2 + H+ -> Homoprotocatechuate + H2O + NAD in the cytosol. 3-Hydroxyphenylacetate,NADH:oxygen oxidoreductase (3-hydroxylating) (EC 1.14.13.3, 1.14.14.9), encoded by aoi:AORI_4210.
- 4-Hydroxyphenylacetate + NADH + O2 + H+ -> Homoprotocatechuate + H2O + NAD in the cytosol. 4-hydroxyphenylacetate,NADH:oxygen oxidoreductase (3-hydroxylating) (EC 1.14.13.3, 1.14.14.9), encoded by aoi:AORI_4210.

Biotin metabolism
- BIOT + ATP -> Biotinyl-5-AMP + PPi in the cytosol. Biotin:CoA ligase (AMP-forming) (EC 6.2.1.11, 6.3.4.10, 6.3.4.11), encoded by wci:WS105_0555 or cst:CLOST_0946.
- Apo-[carboxylase] + Biotinyl-5-AMP <-> Holo-[carboxylase] + AMP + 2 H+ in the cytosol. Biotinyl-5'-AMP:apo-[carboxylase] ligase (AMP-forming) (EC 6.3.4.10, 6.3.4.11, 6.3.4.15), encoded by wci:WS105_0555 or cst:CLOST_0946.

Lysine degradation
- L-Lysine + H+ -> Cadaverine + CO2 in the cytosol. Lysine Decarboxylase (EC 4.1.1.18), encoded by cazo:G3A45_11200.
- H2O + NAD + Allysine <-> NADH + 2 H+ + L-2-Aminoadipate in the cytosol. L-2-Aminoadipate-6-Semialdehyde:Nad+ 6-Oxidoreductase, no gene assigned.

Tropane, piperidine and pyridine alkaloid biosynthesis
- delta1-Piperideine-6-L-carboxylate + H2O + H+ <-> 2-Aminoadipate 6-semialdehyde in the cytosol. (S)-2-Amino-6-Oxohexanoate Hydro-Lyase (Spontaneous) (EC 1.4.1.18), encoded by tli:Tlie_0022.
- H2O + NAD + L-Lysine <-> Allysine + NADH + NH3 + H+ in the cytosol. L-Lysine:NAD+ 6-oxidoreductase (deaminating) (EC 1.4.1.18), encoded by tli:Tlie_0022.

pyruvate fermentation to acetate and lactate I
- NAD + CoA + Pyruvate <-> NADH + CO2 + Acetyl-CoA in the cytosol. Pyruvate Dehydrogenase (EC 1.2.1.-, 1.2.1.M10, 1.2.4.1), encoded by tpe:Tpen_1824.

superpathway of cytosolic glycolysis (plants), pyruvate dehydrogenase and TCA cycle
- NAD + CoA + 2-Oxoglutarate <-> Succinyl-CoA + NADH + CO2 in the cytosol. 2-Oxoglutarate dehydrogenase complex (EC 1.2.1.M9, 1.2.4.2, 1.8.1.4), encoded by tpe:Tpen_1824.

Biosynthesis of unsaturated fatty acids
- 3-Oxostearoyl-CoA + NADPH + H+ <-> 3-Hydroxystearoyl-CoA + NADP in the cytosol. rxn07573 (EC 1.1.1.-), encoded by cce:Ccel_2089.

Flavone and flavonol biosynthesis
- Luteolin 7-O-[beta-D-glucuronosyl-(1->2)-beta-D-glucuronide]-4'-O-beta-D- glucuronide + H2O <-> Luteolin 7-O-beta-D-diglucuronide + beta-D-Glucuronic acid in the cytosol. beta-D-glucuronoside glucuronosohydrolase (EC 3.2.1.31), encoded by lacy:A4V08_11330.

C5-Branched dibasic acid metabolism
- Itaconate + Succinyl-CoA <-> Itaconyl-CoA + Succinate in the cytosol. Succinyl-CoA:citramalate CoA-transferase (EC 2.8.3.20, 2.8.3.7), encoded by rim:ROI_02670.

citrate lyase activation
- ATP + Dephospho-CoA <-> 2'-(5''-triphosphoribosyl)-3'-dephospho-CoA + Adenine in the cytosol. Atp:3'-Dephospho-Coa 5-Triphosphoribosyltransferase (EC 2.4.2.52, 2.7.8.25), encoded by auh:AWM75_07060.

Cyanoamino acid metabolism
- L-3-Cyanoalanine + L-Glutamate <-> gamma-Glutamyl-beta-cyanoalanine + H2O in the cytosol. (5-Glutamyl)-peptide:amino-acid 5-glutamyltransferase (EC 2.3.2.2), encoded by teq:TEQUI_1548.

Primary bile acid biosynthesis
- (25R)-3alpha,7alpha-Dihydroxy-5beta-cholestanoyl-CoA <-> (25S)-3alpha,7alpha-Dihydroxy-5beta-cholestanoyl-CoA in the cytosol. 3alpha,7alpha-dihydroxy-5beta-cholestanoyl-CoA 25-epimerase (EC 5.1.99.4), encoded by elm:ELI_1332.
- (25R)-3alpha,7alpha,12alpha-Trihydroxy-5beta-cholestan-26-oyl-CoA <-> (25S)-3alpha,7alpha,12alpha-Trihydroxy-5beta-cholestan-26-oyl-CoA in the cytosol. 3alpha,7alpha,12alpha-trihydroxy-5beta-cholestan-26-oyl-CoA25-epimerase (EC 5.1.99.4), encoded by elm:ELI_1332.

Vitamin B6 metabolism
- 4-(Phosphonooxy)-threonine + H2O -> 4-Hydroxy-L-threonine + Phosphate in the cytosol. O-Phospho-4-hydroxy-L-threonine phospho-lyase (adding water) (EC 4.2.3.1), encoded by faa:HMPREF0389_00763.

L-lysine degradation XI (mammalian)
- NAD(P)+ + H2O + Allysine <-> NADH-P-OR-NOP + 2 H+ + L-2-Aminoadipate in the cytosol. L-Alpha-Aminoadipate Delta-Semialdehyde:Nad+ Oxidoreductase (EC 1.2.1.31), no gene assigned.

iron reduction and absorption
- 2 Fe2+ [extracellular] <-> 2 Fe2+ [cytosol]. RXN-9458.ce, no gene assigned.

nitrogen fixation II (flavodoxin)
- H2O + ATP + 7 H+ + N2 + 6 Reduced-flavodoxins <-> ADP + Phosphate + 2 NH3 + 6 Oxidized-flavodoxins in the cytosol. Reduced Flavodoxin:Dinitrogen Oxidoreductase (Atp-Hydrolysing) (EC 1.19.6.1), no gene assigned.

L-methionine biosynthesis IV (archaea)
- 2 Reduced-ferredoxins + 3 H+ + H2S + L-Aspartate4-semialdehyde <-> 2 Oxidized-ferredoxins + H2O + Homocysteine in the cytosol. rxn41427_c (EC 2.8.1.m), no gene assigned.

nitrite-dependent anaerobic methane oxidation
- 2 NO <-> O2 + N2 in the cytosol. R09996, no gene assigned.

archaetidylserine and archaetidylethanolamine biosynthesis
- (2S)-2,3-bis{[(3R,7R,11R)-3,7,11,15-tetramethylhexadecyl]oxy}propyl phosphate + 8 NAD(P)+ <-> 2,3-Bis-O-(geranylgeranyl)glycerol 1-phosphate + 8 H+ + 8 NADH-P-OR-NOP in the cytosol. rxn46348_c (EC 1.3.1.101), no gene assigned.
- 16 Oxidized-ferredoxins + (2S)-2,3-bis{[(3R,7R,11R)-3,7,11,15-tetramethylhexadecyl]oxy}propyl phosphate <-> 16 H+ + 2,3-Bis-O-(geranylgeranyl)glycerol 1-phosphate + 16 Reduced-ferredoxins in the cytosol. rxn45744_c, no gene assigned.

1,3-propanediol biosynthesis (engineered)
- D-Glucose [extracellular] + H+ [extracellular] <-> D-Glucose [cytosol] + H+ [cytosol]. D-glucose transport in via proton symport, no gene assigned.